A KEGG organism pathway
Organism: Propionibacterium freudenreichii subsp. shermanii CIRM-BIA1 (Prokaryotes > Bacteria > Actinomycetota > Propionibacterium)
Projected from a reference pathway through KEGG orthologs, so not all of it need apply to this organism.

## Reaction sequence 1
(1) D-Glucose 1-phosphate => dTDP-glucose. dTTP + D-Glucose 1-phosphate <=> Diphosphate + dTDP-glucose (R02328, EC 2.7.7.24). Catalysed by glucose-1-phosphate thymidylyltransferase: rmlA_(rfbA) (PFREUD_00470).
(2) dTDP-glucose => dTDP-4-oxo-6-deoxy-D-glucose. dTDP-glucose <=> dTDP-4-oxo-6-deoxy-D-glucose + H2O (R06513, EC 4.2.1.46). Catalysed by dTDP-glucose 4,6-dehydratase: rmlB_(rfbB) (PFREUD_00550).
(3) dTDP-4-oxo-6-deoxy-D-glucose <=> dTDP-4-dehydro-beta-L-rhamnose (R06514, EC 5.1.3.13). Catalysed by dTDP-4-dehydrorhamnose 3,5-epimerase/reductase: rmlC_(cps) (PFREUD_00540).
(4) dTDP-4-dehydro-beta-L-rhamnose => dTDP-L-rhamnose. dTDP-L-rhamnose + NADP+ <=> dTDP-4-dehydro-beta-L-rhamnose + NADPH + H+ (R02777, EC 1.1.1.133). Catalysed by dTDP-4-dehydrorhamnose 3,5-epimerase/reductase: rmlC_(cps).

## Further reactions
  D-Glucose 1-phosphate <=> D-Glucose 6-phosphate (R08639, EC 5.4.2.2). Catalysed by phosphoglucomutase: pgm1 (PFREUD_10610).
  D-Glucose 6-phosphate <=> 1D-myo-Inositol 3-phosphate (R07324, EC 5.5.1.4). Catalysed by myo-inositol-1-phosphate synthase: PFREUD_19880.
  1D-myo-Inositol 3-phosphate => myo-Inositol. 1D-myo-Inositol 3-phosphate + H2O <=> myo-Inositol + Orthophosphate (R01187, EC 3.1.3.25). Catalysed by myo-inositol-1(or 4)-monophosphatase: impA (PFREUD_02800).
  myo-Inositol => 2,4,6/3,5-Pentahydroxycyclohexanone. myo-Inositol + NAD+ <=> 2,4,6/3,5-Pentahydroxycyclohexanone + NADH + H+ (R01183, EC 1.1.1.18). Catalysed by myo-inositol 2-dehydrogenase / D-chiro-inositol 1-dehydrogenase: iolG1 (PFREUD_19030).

Name of this pathway: Streptomycin biosynthesis - Propionibacterium freudenreichii subsp. shermanii CIRM-BIA1
KEGG pathway pfr00521
Class: Metabolism > Biosynthesis of other secondary metabolites

Streptomycin is an aminocyclitol-aminoglycoside antibiotic produced by Streptomyces griseus. Streptomycin consists of aminocyclitol (streptidine), 6-deoxyhexose (streptose), and N-methyl-L-glucosamine moieties, which are formed by independent biosynthetic pathways. All of the moieties are derived from D-glucose. The streptidine moiety is synthesized via myo-inositol, which is then oxidized at C-1 and transaminated to give scyllo-inosamine. After phosphorylation, the compound is transamidinated by arginine. The same procedure is repeated at the C-3 position. The streptose moiety is made from D-glucose via a dTDP-glucose pathway. The exact biosynthetic route for the N-methyl-L-glucosamine moiety is unknown, though the biosynthetic gene cluster have been proposed.

## Modules complete in this genome
  dTDP-L-Rha biosynthesis, Glc-1P => dTDP-L-Rha (M00793)
